Tricarboxylic acid cycle in Muribacter muris

Class: Carbohydrate metabolism. Proteins placed by automatic annotation (unreviewed entries).

Sub-pathway: (S)-malate from fumarate
Step 1 of 1: fumarate hydratase (EC 4.2.1.2). Genes: fumC (RO21_05400, A0A0J5P5S3)
  (S)-malate = fumarate + H2O [RHEA:12460]

Sub-pathway: isocitrate from oxaloacetate
Step 1 of 2: citrate synthase (unknown stereospecificity) (EC 2.3.3.16); citrate (Si)-synthase (EC 2.3.3.1). Genes: gltA (RO21_01145, A0A0J5P7L7)
  oxaloacetate + acetyl-CoA + H2O = citrate + CoA + H(+) [RHEA:16845]
Step 2 of 2: aconitate hydratase (EC 4.2.1.3); 2-methylisocitrate dehydratase (EC 4.2.1.99). Genes: RO21_01150 (A0A0J5PA08)
  citrate = D-threo-isocitrate [RHEA:10336]
  (2S,3R)-3-hydroxybutane-1,2,3-tricarboxylate = 2-methyl-cis-aconitate + H2O [RHEA:17941]

Sub-pathway: succinate from succinyl-CoA (ligase route)
Step 1 of 1: succinate--CoA ligase (ADP-forming) (EC 6.2.1.5); succinate--CoA ligase (GDP-forming) (EC 6.2.1.4). Genes: sucD (RO21_11075, A0A0J5P2S3), sucC (RO21_11080, A0A0J5S122)
  succinate + ATP + CoA = succinyl-CoA + ADP + phosphate [RHEA:17661]
  GTP + succinate + CoA = succinyl-CoA + GDP + phosphate [RHEA:22120]
